Galactose metabolism in Sphingobium subterraneum

Class: Carbohydrate metabolism. Proteins placed by automatic annotation (unreviewed entries).

Member: UDP-glucose 4-epimerase (EC 5.1.3.2). Genes: FHS92_000819 (A0A841IYA4)
  UDP-alpha-D-glucose = UDP-alpha-D-galactose [RHEA:22168]
